Protein glycosylation in Actinomadura madurae

Class: Protein modification. Proteins placed by automatic annotation (unreviewed entries).

Other members. Genes: SAMN04489713_103402 (A0A1I5CVW9)
